Organism: Neomicrococcus aestuarii. Proteins placed by automatic annotation (unreviewed entries).

Sub-pathway: L-glutamate 5-semialdehyde from L-glutamate
Step 1 of 2: glutamate 5-kinase (EC 2.7.2.11). Genes: proB (BHE16_02105, A0A1L2ZLD5)
  L-glutamate + ATP = L-glutamyl 5-phosphate + ADP [RHEA:14877]
Step 2 of 2: glutamate-5-semialdehyde dehydrogenase (EC 1.2.1.41). Genes: proA (BHE16_02110, A0A1L2ZLD1)
  L-glutamate 5-semialdehyde + phosphate + NADP(+) = L-glutamyl 5-phosphate + NADPH + H(+) [RHEA:19541]

Sub-pathway: L-proline from L-glutamate 5-semialdehyde
Step 1 of 1: pyrroline-5-carboxylate reductase (EC 1.5.1.2). Genes: proC (BHE16_10790, A0A1L2ZPP0)
  L-proline + NAD(+) = (S)-1-pyrroline-5-carboxylate + NADH + 2 H(+) [RHEA:14105]
  L-proline + NADP(+) = (S)-1-pyrroline-5-carboxylate + NADPH + 2 H(+) [RHEA:14109]

Pathway: L-proline biosynthesis (amino-acid biosynthesis) in Neomicrococcus aestuarii.
